Organism: Trinickia soli. Proteins placed by automatic annotation (unreviewed entries).

Member: aldose 1-epimerase (EC 5.1.3.3). Genes: C0Z19_18470 (A0A2N7VW85)
  alpha-D-glucose = beta-D-glucose [RHEA:10264]

Pathway: hexose metabolism (carbohydrate metabolism) in Trinickia soli.
